Protein homeostasis > ubiquitin-proteasome system > 26S proteasome > 19S regulatory particle > non-ATPase components > regulatory component RPN12
Coffea canephora, MapMan bin assignment (PLAZA 5.0)

Identifier: 19.2.5.2.2.11
Parent bin: Protein homeostasis > ubiquitin-proteasome system > 26S proteasome > 19S regulatory particle > non-ATPase components

Genes assigned to this bin (1):
- Cc08_g16370
